3,4-dihydroxybenzoate biosynthesis in Pseudomonas karstica

Class: Aromatic compound metabolism. Proteins placed by automatic annotation (unreviewed entries).

Sub-pathway: 3,4-dihydroxybenzoate from 3-dehydroquinate
Step 2 of 2: 3-dehydroshikimate dehydratase (EC 4.2.1.118). Genes: GIR22_20170 (A0A7X2RVU2)
  3-dehydroshikimate = 3,4-dihydroxybenzoate + H2O [RHEA:24848]
